AGORA2 Gabonibacter massiliensis DSM 101039: Lysine metabolism
Organism: Gabonibacter massiliensis DSM 101039
8 reactions and 7 genes.
Reactions are grouped by the subsystem they have in other AGORA2 strains.

reaction | equation | compartment | EC | gene rule | PMID
dihydrodipicolinate synthase | L-Aspartate 4-semialdehyde + Pyruvate -> 2,3-Dihydrodipicolinate + 2 H2O + H+ | cytoplasm | 4.3.3.7 | BN3283_RS00890 | -
dihydrodipicolinate reductase (NADPH) | 2,3-Dihydrodipicolinate + H+ + NADPH -> NADP+ + 2,3,4,5-Tetrahydrodipicolinate | cytoplasm | 1.3.1.26 | BN3283_RS03735 | -
diaminopimelate dehydrogenase | 2 H+ + NADPH + Ammonium + 2,3,4,5-Tetrahydrodipicolinate -> meso-2,6-Diaminoheptanedioate + NADP+ | cytoplasm | - | - | -
diaminopimelate decarboxylase | meso-2,6-Diaminoheptanedioate + H+ -> CO2 + L-lysine | cytoplasm | 4.1.1.20 | BN3283_RS00955 | -
Lysine 2,3-aminomutase (EC 5.4.3.2) | L-lysine <-> (3S)-3,6-Diaminohexanoate | cytoplasm | 5.4.3.2 | BN3283_RS09820 or BN3283_RS04765 | -
(3S)-3,6-Diaminohexanoate 5,6-aminomutase | (3S)-3,6-Diaminohexanoate <-> (3S,5S)-3,5-Diaminocaproate | cytoplasm | 5.4.3.3 | BN3283_RS09840 or BN3283_RS09835 | -
2,3,4,5-Tetrahydrodipicolinate:NAD+ oxidoreductase | NAD+ + 2,3,4,5-Tetrahydrodipicolinate <-> 2,3-Dihydrodipicolinate + H+ + NADH | cytoplasm | - | BN3283_RS03735 | -
L-2-Amino-6-oxopimelate conversion to 2,3,4,5-Tetrahydrodipicolinate (spontaneous) | L-2-Amino-6-oxopimelate -> H2O + H+ + 2,3,4,5-Tetrahydrodipicolinate | cytoplasm | - | - | -